A KEGG organism pathway
Organism: Corynebacterium bovis (Prokaryotes > Bacteria > Actinomycetota > Corynebacterium)
Projected from a reference pathway through KEGG orthologs, so not all of it need apply to this organism.
Only part of this genome's gene assignments is listed here.

## Genes
* pnp (CBOVI_04690): Polyribonucleotide nucleotidyltransferase [K00962; EC 2.7.7.8]
* cca (CBOVI_10490): CCA-adding enzyme [K00970; EC 2.7.7.19]
* eno (CBOVI_03380): Enolase [K01689; EC 4.2.1.11]
* dnaK (CBOVI_09485): molecular chaperone DnaK [K04043]
* groL1 (CBOVI_02250): 60 kDa chaperonin 1 [K04077; EC 5.6.1.7]
* groL2 (CBOVI_08980): 60 kDa chaperonin 1 [K04077; EC 5.6.1.7]
* deaD (CBOVI_03830): ATP-dependent RNA helicase DeaD [K05592; EC 5.6.2.7]
* rng (CBOVI_07595): Ribonuclease G [K08300; EC 3.1.26.12]
* CBOVI_03260: Polyphosphate kinase 2 (PPK2) [K22468; EC 2.7.4.34]
* CBOVI_08970: Polyphosphate kinase 2 (PPK2) [K22468; EC 2.7.4.34]

This pathway is RNA degradation - Corynebacterium bovis.
KEGG pathway cbov03018
Class: Genetic Information Processing > Folding, sorting and degradation
